Riboflavin biosynthesis in Nicotiana tabacum

Class: Cofactor biosynthesis. Proteins placed by automatic annotation (unreviewed entries).

Sub-pathway: 5-amino-6-(D-ribitylamino)uracil from GTP
Step 1 of 4: GTP cyclohydrolase II (EC 3.5.4.25). Genes: W8TFR1, LOC107789601 (A0A1S3ZRE1), LOC107789772 (A0A1S3ZRV5), LOC107792734 (A0A1S4A1I3), LOC107831087 (A0A1S4DM93)
  GTP + 4 H2O = 2,5-diamino-6-hydroxy-4-(5-phosphoribosylamino)-pyrimidine + formate + 2 phosphate + 3 H(+) [RHEA:23704]

Sub-pathway: riboflavin from 2-hydroxy-3-oxobutyl phosphate and 5-amino-6-(D-ribitylamino)uracil
Step 1 of 2: 6,7-dimethyl-8-ribityllumazine synthase (EC 2.5.1.78). Genes: Q5ZQU1, Q9XH13, LOC107759548 (A0A1S3WZD6), LOC107793142 (A0A1S4A2V1), LOC107799637 (A0A1S4ANL1), LOC107812499 (A0A1S4BW60)
  (2S)-2-hydroxy-3-oxobutyl phosphate + 5-amino-6-(D-ribitylamino)uracil = 6,7-dimethyl-8-(1-D-ribityl)lumazine + phosphate + 2 H2O + H(+) [RHEA:26152]

Not placed at a step:
Other members. Genes: LOC107809803 (A0A1S4BMA7), LOC107827881 (A0A1S4DAZ6)
